Gluconeogenesis in Xylanibacter ruminicola 23

Class: Carbohydrate biosynthesis. Proteins placed by automatic annotation (unreviewed entries).

Member: fructose-bisphosphatase (EC 3.1.3.11). Genes: fbp (PRU_0476, D5EXL7)
  beta-D-fructose 1,6-bisphosphate + H2O = beta-D-fructose 6-phosphate + phosphate [RHEA:11064]
Member: glucose-6-phosphate isomerase (EC 5.3.1.9). Genes: pgi (PRU_1785, D5ETX2)
  alpha-D-glucose 6-phosphate = beta-D-fructose 6-phosphate [RHEA:11816]
Member: triose-phosphate isomerase (EC 5.3.1.1). Genes: tpiA (PRU_1860, D5EU41)
  D-glyceraldehyde 3-phosphate = dihydroxyacetone phosphate [RHEA:18585]
Member: phosphoenolpyruvate carboxykinase (ATP) (EC 4.1.1.49). Genes: pckA (PRU_2279, D5EVN2)
  oxaloacetate + ATP = phosphoenolpyruvate + ADP + CO2 [RHEA:18617]
